Organism: Salipaludibacillus keqinensis. Proteins placed by automatic annotation (unreviewed entries).

Sub-pathway: cob(II)yrinate a,c-diamide from sirohydrochlorin (anaerobic route)
Step 10 of 10: cobyrinate a,c-diamide synthase (glutamine-hydrolyzing) (EC 6.3.5.11). Genes: cbiA (CR194_15845, A0A323TF38)
  cob(II)yrinate + 2 L-glutamine + 2 ATP + 2 H2O = cob(II)yrinate a,c diamide + 2 L-glutamate + 2 ADP + 2 phosphate + 2 H(+) [RHEA:26289]

Sub-pathway: adenosylcobalamin from cob(II)yrinate a,c-diamide
Step 2 of 7: corrinoid adenosyltransferase (EC 2.5.1.17). Genes: CR194_02745 (A0A323THZ5)
  2 cob(II)yrinate a,c diamide + reduced [electron-transfer flavoprotein] + 2 ATP = 2 adenosylcob(III)yrinate a,c-diamide + 2 triphosphate + oxidized [electron-transfer flavoprotein] + 3 H(+) [RHEA:11528]
  2 cob(II)alamin + reduced [electron-transfer flavoprotein] + 2 ATP = 2 adenosylcob(III)alamin + 2 triphosphate + oxidized [electron-transfer flavoprotein] + 3 H(+) [RHEA:28671]
Step 5 of 7: adenosylcobinamide-phosphate guanylyltransferase (EC 2.7.7.62); adenosylcobinamide kinase (EC 2.7.1.156). Genes: CR194_15885 (A0A323TI46)
  adenosylcob(III)inamide phosphate + GTP + H(+) = adenosylcob(III)inamide-GDP + diphosphate [RHEA:22712]
  adenosylcob(III)inamide + ATP = adenosylcob(III)inamide phosphate + ADP + H(+) [RHEA:15769]
  adenosylcob(III)inamide + GTP = adenosylcob(III)inamide phosphate + GDP + H(+) [RHEA:15765]
Step 7 of 7: adenosylcobinamide-GDP ribazoletransferase (EC 2.7.8.26). Genes: cobS (CR194_15890, A0A323TDJ6)
  alpha-ribazole + adenosylcob(III)inamide-GDP = adenosylcob(III)alamin + GMP + H(+) [RHEA:16049]
  alpha-ribazole 5'-phosphate + adenosylcob(III)inamide-GDP = adenosylcob(III)alamin 5'-phosphate + GMP + H(+) [RHEA:23560]

Not placed at a step:
Member: threonine-phosphate decarboxylase (EC 4.1.1.81). Genes: CR194_15880 (A0A323T9D2)
  O-phospho-L-threonine + H(+) = (R)-1-aminopropan-2-yl phosphate + CO2 [RHEA:11492]
Other members. Genes: cobQ (CR194_15850, A0A323T9S3), cobD (CR194_15875, A0A323TA77), CR194_15900 (A0A323TCE1)

Pathway: adenosylcobalamin biosynthesis (cofactor biosynthesis) in Salipaludibacillus keqinensis.
